Pathway: Signaling pathways regulating pluripotency of stem cells - Crocuta crocuta (spotted hyena)
KEGG pathway ccru04550
Organism: Crocuta crocuta (spotted hyena) (Eukaryotes > Animals > Mammals > Carnivora)
Derived from the reference map by orthology, which does not show that the pathway is active here.
Only part of this genome's gene assignments is listed here.
Class: Cellular Processes > Cellular community - eukaryotes

[Interactions and regulation (reference wiring, genes placed by orthology)]
* LIF activates IL6ST.
* IL6ST activates JAK1/JAK2/JAK3, GRB2 and PIK3CB group (PIK3CB, PIK3CD, PIK3CA, PIK3R3, PIK3R1, PIK3R2).
* PIK3CB group indirectly activates AKT3/AKT2/AKT1.
* GRB2 indirectly activates MAP2K1/MAP2K2.
* MAP2K1/MAP2K2 activates MAPK1/MAPK3 by phosphorylation.
* MAPK1/MAPK3 inhibits TBX3.
* JAK1/JAK2/JAK3 activates STAT3.
* STAT3 induces expression of KLF4 and MYC.
* KLF4 induces expression of SOX2.
* INHBA/INHBC/INHBE activates ACVR1B group (ACVR1B, ACVR1C, ACVR2A, ACVR2B).
* ACVR1B group activates SMAD2/SMAD3.
* NODAL activates ACVR1B group.
* BMP4 activates BMPR1A/BMPR1B/BMPR2.
* BMPR1A/BMPR1B/BMPR2 activates SMAD1/SMAD5.
* BMPR1A/BMPR1B/BMPR2 indirectly inhibits MAPK1/MAPK3 and MAPK13 group (MAPK13, MAPK14, MAPK11, MAPK12).
* SMAD1/SMAD5 induces expression of ID2/ID3.
* SMAD1/SMAD5 binds SMAD4.
* WNT1 group (WNT1, WNT2, WNT2B, WNT4, WNT5B, WNT5A, WNT6, WNT7B, WNT7A, WNT9B, WNT10A, WNT10B, WNT11, WNT16) activates FZD2 group (FZD2, FZD3, FZD4, FZD5, FZD8, FZD6, FZD7, FZD1, FZD10, FZD9).
* FZD2 group activates DVL2/DVL3/DVL1.
* DVL2/DVL3/DVL1 inhibits GSK3B.
* GSK3B inhibits CTNNB1 by phosphorylation.
* CTNNB1 inhibits TCF3.
* The complex of APC/APC2 + AXIN1/AXIN2 + CTNNB1 activates TCF7.
* SMAD2/SMAD3 binds SMAD4.
* FGFR1/FGFR2/FGFR4 activates HRAS/KRAS/NRAS and PIK3CB group.
* HRAS/KRAS/NRAS activates RAF1.
* RAF1 activates MAP2K1/MAP2K2 by phosphorylation.
* IGF1 activates IGF1R.
* IGF1R activates PIK3CB group.
* WNT1 group activates FZD2 group.
* GSK3B inhibits MYC by phosphorylation.

[Genes]
* WNT2 (144224931): wingless-type MMTV integration site family, member 2 [K00182]
* WNT2B (144244847): wingless-type MMTV integration site family, member 2 [K00182]
* WNT4 (144241259): wingless-type MMTV integration site family, member 4 [K00408]
* WNT5B (144227389): wingless-type MMTV integration site family, member 5 [K00444]
* WNT5A (144241963): wingless-type MMTV integration site family, member 5 [K00444]
* WNT6 (144218706): wingless-type MMTV integration site family, member 6 [K00445]
* WNT7B (144226590): wingless-type MMTV integration site family, member 7 [K00572]
* WNT7A (144231277): wingless-type MMTV integration site family, member 7 [K00572]
* PIK3CB (144225483): phosphatidylinositol-4,5-bisphosphate 3-kinase catalytic subunit alpha/beta/delta [K00922; EC 2.7.1.153]
* PIK3CD (144231399): phosphatidylinositol-4,5-bisphosphate 3-kinase catalytic subunit alpha/beta/delta [K00922; EC 2.7.1.153]
* PIK3CA (144236923): phosphatidylinositol-4,5-bisphosphate 3-kinase catalytic subunit alpha/beta/delta [K00922; EC 2.7.1.153]
* WNT9B (144244975): protein Wnt-9b [K01064]
* WNT10A (144218691): wingless-type MMTV integration site family, member 10 [K01357]
* WNT10B (144222875): wingless-type MMTV integration site family, member 10 [K01357]
* WNT11 (144242904): wingless-type MMTV integration site family, member 11 [K01384]
* WNT16 (144239228): wingless-type MMTV integration site family, member 16 [K01558]
* APC (144225929): adenomatosis polyposis coli protein [K02085]
* APC2 (144228712): adenomatosis polyposis coli protein [K02085]
* CTNNB1 (144223567): catenin beta 1 [K02105]
* AXIN1 (144230391): axin 1 [K02157]
* FZD2 (144217979): frizzled 2 [K02235]
* FZD3 (144236083): frizzled 3 [K02329]
* DVL2 (144217219): segment polarity protein dishevelled [K02353]
* DVL3 (144223633): segment polarity protein dishevelled [K02353]
* DVL1 (144231445): segment polarity protein dishevelled [K02353]
* FZD4 (144243837): frizzled 4 [K02354]
* FZD5 (144237832): frizzled 5/8 [K02375]
* FZD8 (144238031): frizzled 5/8 [K02375]
* FZD6 (144218349): frizzled 6 [K02376]
* FZD7 (144217875): frizzled 1/7 [K02432]
* FZD1 (144233790): frizzled 1/7 [K02432]
* TCF7 (144235191): transcription factor 7 [K02620]
* PIK3R3 (144221580): phosphoinositide-3-kinase regulatory subunit alpha/beta/delta [K02649]
* PIK3R1 (144239466): phosphoinositide-3-kinase regulatory subunit alpha/beta/delta [K02649]
* PIK3R2 (144242202): phosphoinositide-3-kinase regulatory subunit alpha/beta/delta [K02649]
* HRAS (144239339): GTPase HRas [K02833]
* FZD10 (144229620): frizzled 9/10 [K02842]
* FZD9 (144242839): frizzled 9/10 [K02842]
* GSK3B (144242007): glycogen synthase kinase 3 beta [K03083; EC 2.7.11.26]
* WNT1 (144222876): wingless-type MMTV integration site family, member 1 [K03209]
* FGFR1 (144235898): fibroblast growth factor receptor 1 [K04362; EC 2.7.10.1]
* GRB2 (144223636): growth factor receptor-bound protein 2 [K04364]
* RAF1 (144221159): RAF proto-oncogene serine/threonine-protein kinase [K04366; EC 2.7.11.1]
* MAP2K1 (144217272): mitogen-activated protein kinase kinase 1 [K04368; EC 2.7.12.2]
* MAP2K2 (144216943): mitogen-activated protein kinase kinase 2 [K04369; EC 2.7.12.2]
* MAPK1 (144216498): mitogen-activated protein kinase 1/3 [K04371; EC 2.7.11.24]
* MAPK3 (144228564): mitogen-activated protein kinase 1/3 [K04371; EC 2.7.11.24]
* MYC (144232069): Myc proto-oncogene protein [K04377]
* AXIN2 (144244984): axin 2 [K04385]
* MAPK13 (144224078): p38 MAP kinase [K04441; EC 2.7.11.24]
* MAPK14 (144224079): p38 MAP kinase [K04441; EC 2.7.11.24]
* MAPK11 (144226432): p38 MAP kinase [K04441; EC 2.7.11.24]
* MAPK12 (144226613): p38 MAP kinase [K04441; EC 2.7.11.24]
* JAK2 (144227715): Janus kinase 2 [K04447; EC 2.7.10.2]
* AKT3 (144229726): RAC serine/threonine-protein kinase [K04456; EC 2.7.11.1]
* AKT2 (144239761): RAC serine/threonine-protein kinase [K04456; EC 2.7.11.1]
* AKT1 (144241842): RAC serine/threonine-protein kinase [K04456; EC 2.7.11.1]
* SMAD2 (144242736): mothers against decapentaplegic homolog 2 [K04500]
* SMAD4 (144242617): mothers against decapentaplegic homolog 4 [K04501]
* BMP4 (144235516): bone morphogenetic protein 4 [K04662]
* NODAL (144243455): nodal [K04666]
* INHBA (144245800): inhibin beta A chain [K04667]
* 144244570: left-right determination factor [K04668]
* ACVR2A (144234446): activin receptor type-2A [K04670; EC 2.7.11.30]
* BMPR2 (144217839): bone morphogenetic protein receptor type-2 [K04671; EC 2.7.11.30]
* BMPR1A (144217003): bone morphogenetic protein receptor type-1A [K04673; EC 2.7.11.30]
* SMAD1 (144224835): mothers against decapentaplegic homolog 1 [K04676]
* STAT3 (144244005): signal transducer and activator of transcription 3 [K04692]
* IL6ST (144239020): interleukin 6 signal transducer [K05060]
* IGF1R (144230199): insulin-like growth factor 1 receptor [K05087; EC 2.7.10.1]
* FGFR2 (144244226): fibroblast growth factor receptor 2 [K05093; EC 2.7.10.1]
* FGFR4 (144225879): fibroblast growth factor receptor 4 [K05095; EC 2.7.10.1]
* LIF (144229537): leukemia inhibitory factor [K05419]
* IGF1 (144238373): insulin-like growth factor 1 [K05459]
* KRAS (144240285): GTPase KRas [K07827]
* NRAS (144233955): GTPase NRas [K07828]
* ONECUT1 (144231739): one cut domain, family member 1 (hepatocyte nuclear factor 6) [K08026]
* PAX6 (144238894): paired box protein 6 [K08031]
* TCF3 (144228762): transcription factor E2-alpha [K09063]
* HAND1 (144245357): heart-and neural crest derivatives-expressed protein 1 [K09071]
* NEUROG1 (144235159): neurogenin 1 [K09081]
* REST (144226365): RE1-silencing transcription factor [K09222]
* OTX1 (144233360): homeobox protein OTX1 [K09326]
* HESX1 (144242016): homeobox protein expressed in ES cells 1 [K09354]
* ISL1 (144222414): insulin gene enhancer protein ISL-1 [K09370]
* ZFHX3 (144225188): zinc finger homeobox protein 3 [K09378]
* TBX3 (144216313): T-box protein 3 [K10177]
* RIF1 (144234434): telomere-associated protein RIF1 [K11138]
* JAK1 (144233298): Janus kinase 1 [K11217; EC 2.7.10.2]
* JAK3 (144242276): Janus kinase 3 [K11218; EC 2.7.10.2]
* KAT6A (144239112): histone acetyltransferase MYST3 [K11305; EC 2.3.1.48]
* SETDB1 (144238696): [histone H3]-N6,N6-dimethyl-lysine9 N-methyltransferase [K11421; EC 2.1.1.366]
* PCGF6 (144218520): polycomb group RING finger protein 6 [K11470]
* PCGF5 (144244562): polycomb group RING finger protein 5 [K11489]
* ACVR1B (144222775): activin receptor type-1B [K13567; EC 2.7.11.30]
* ACVR1C (144229035): activin receptor type-1C [K13568; EC 2.7.11.30]
* BMPR1B (144230121): bone morphogenetic protein receptor type-1B [K13578; EC 2.7.11.30]
* ACVR2B (144239842): activin receptor type-2B [K13596; EC 2.7.11.30]
* SMARCAD1 (144230118): SWI/SNF-related matrix-associated actin-dependent regulator of chromatin subfamily A containing DEAD/H box 1 [K14439; EC 5.6.2.-]
* MEIS1 (144233464): homeobox protein Meis1 [K15613]
* SMAD5 (144235212): mothers against decapentaplegic homolog 5 [K16790]
* SOX2 (144223759): transcription factor SOX2 (SOX group B) [K16796]
* ID2 (144220711): DNA-binding protein inhibitor ID2 [K17693]
* ID3 (144241167): DNA-binding protein inhibitor ID3 [K17694]
* KLF4 (144236221): krueppel-like factor 4 [K17846]
* MYF5 (144236599): myogenic factor 5 [K18484]
* ZIC3 (144239777): zinc finger protein ZIC 3 [K18487]
* DLX5 (144232518): homeobox protein DLX5 [K18489]
* LHX5 (144216322): LIM homeobox protein 5 [K18493]
* SKIL (144231235): Ski-like protein [K18499]
* INHBC (144226139): inhibin beta C chain [K22688]
* INHBE (144226140): inhibin beta E chain [K22689]
* SMAD3 (144217207): mothers against decapentaplegic homolog 3 [K23605]
